L-kynurenine degradation in Exophiala spinifera

Class: Amino-acid degradation. Proteins placed by automatic annotation (unreviewed entries).

Sub-pathway: L-alanine and anthranilate from L-kynurenine
Step 1 of 1: kynureninase (EC 3.7.1.3). Genes: BNA5 (PV08_07968, A0A0D1YCU9), BNA5 (PV08_00386, A0A0D1YWW9)
  L-kynurenine + H2O = anthranilate + L-alanine + H(+) [RHEA:16813]
  3-hydroxy-L-kynurenine + H2O = 3-hydroxyanthranilate + L-alanine + H(+) [RHEA:25143]
